Protein modification > targeting peptide maturation > mitochondrion > preprotein processing peptidase (ATP23)
Vanilla planifolia, MapMan bin assignment (PLAZA 5.0)

Identifier: 18.11.2.5
Parent bin: Protein modification > targeting peptide maturation > mitochondrion

Genes assigned to this bin (2):
- HPP92_009920
- HPP92_023200
